# ACTL10
Organism: Homo sapiens
Evidence: text mining, prediction, high-throughput screens or automatic expansion of pathway diagrams; not curated as such by hand
Identifier: Q5JWF8
Protein name: Actin-like protein 10

Text-mined or predicted regulation:
1. Transcription factors without a cited paper, each regulates transcription of ACTL10: CTCF, E2F4, FOXP1 [PAZAR, DoRothEA confidence D]; ESR1 [JASPAR, PAZAR, DoRothEA confidence C]

Intercellular roles and location: intracellular